# Non-homologous end-joining - Paracoccus suum
KEGG pathway pars03450
Organism: Paracoccus suum (Prokaryotes > Bacteria > Alphaproteobacteria > Paracoccus)
Projected from a reference pathway through KEGG orthologs, so not all of it need apply to this organism.
Class: Genetic Information Processing > Replication and repair

Nonhomologous end joining (NHEJ) eliminates DNA double-strand breaks (DSBs) by direct ligation. NHEJ involves binding of the KU heterodimer to double-stranded DNA ends, recruitment of DNA-PKcs (MRX complex in yeast), processing of ends, and recruitment of the DNA ligase IV (LIG4)-XRCC4 complex, which brings about ligation. A recent study shows that bacteria accomplish NHEJ using just two proteins (Ku and DNA ligase), whereas eukaryotes require many factors. NHEJ repairs DSBs at all stages of the cell cycle, bringing about the ligation of two DNA DSBs without the need for sequence homology, and so is error-prone.

Genes
ligD (DRW48_03130): DNA ligase D [K01971; EC 6.5.1.1]
DRW48_03135: Ku protein [K10979]
